One subsystem of EMBL GEMs Burkholderia gladioli ATCC 10248, a genome-scale metabolic model of Burkholderia gladioli ATCC 10248: 7 reactions and 1 gene.
The model file names no subsystems; reactions are grouped by the subsystem or pathway that their identifiers have in BiGG, VMH, KEGG or MetaCyc, so a group may be only a fragment of its pathway.

1. FMN dependent monooxygenase  ethanesulfonate
   O2 + Ethanesulfonate + Flavin mononucleotide reduced => Acetaldehyde + FMN + H+ + H2O + Sulfite  (cytosol)
   Genes: ssuD

2. FmnRD dependent monooxygenase  methanesulfonate
   Methanesulfonate + O2 + Flavin mononucleotide reduced => Formaldehyde + FMN + H+ + H2O + Sulfite  (cytosol)
   Genes: ssuD

3. FMN dependent monooxygenase  butanesulfonate
   O2 + Butanesulfonate + Flavin mononucleotide reduced => Butanal + FMN + H+ + H2O + Sulfite  (cytosol)
   Genes: ssuD

4. FMN dependent monooxygenase  hexanesulfonate
   O2 + Flavin mononucleotide reduced + Hexanesulfonate => FMN + H+ + H2O + Sulfite + Hexanal  (cytosol)
   Genes: ssuD

5. FMN dependent monooxygenase  taurine
   O2 + Taurine + Flavin mononucleotide reduced => FMN + H+ + H2O + Sulfite + Aminoacetaldehyde  (cytosol)
   Genes: ssuD

6. FMN dependent monooxygenase  sulfoacetate
   O2 + Flavin mononucleotide reduced + Sulfoacetate => FMN + Glyoxylate + H+ + H2O + Sulfite  (cytosol)
   Genes: ssuD

7. FMN dependent monooxygenase  isethionate
   O2 + Flavin mononucleotide reduced + Isethionate => FMN + Glycolaldehyde + H+ + H2O + Sulfite  (cytosol)
   Genes: ssuD

Subsystem: Phosphate and sulfur